Organism: Cucumis sativus L.
Source: MapMan bin assignment (PLAZA 5.0)

Genes assigned to this bin (15):
CsaV3_3G031570, CsaV3_3G014040, CsaV3_6G009140, CsaV3_1G012440, CsaV3_3G026930, CsaV3_6G008180, CsaV3_3G038950, CsaV3_4G037760, CsaV3_3G007450, CsaV3_1G009760, CsaV3_4G033580, CsaV3_1G000450, CsaV3_1G003380, CsaV3_1G006200, CsaV3_6G050240

MapMan bin: RNA biosynthesis > transcriptional regulation > transcription factor (SBP)
Identifier: 15.5.18
Parent bin: RNA biosynthesis > transcriptional regulation
